One subsystem of AGORA2 Bacteroides neonati MS4, a genome-scale metabolic model of Bacteroides neonati MS4, version 2.01: 15 reactions and 34 genes.

- N-acetyl-D-glucosamine 6-phosphate(2-) + H2O => Acetate + D-Glucosamine 6-phosphate in the cytosol. N-Acetylglucosamine-6-Phosphate Deacetylase (EC 3.5.1.25), encoded by TY03_RS09375.
- D-Glucosamine 6-phosphate + H2O => D-Fructose 6-phosphate + Ammonium in the cytosol. Glucosamine-6-Phosphate Deaminase (EC 3.5.99.6), encoded by TY03_RS17155 or TY03_RS07345.
- D-Fructose 6-phosphate + L-glutamine => D-Glucosamine 6-phosphate + L-glutamate in the cytosol. Glutamine-Fructose-6-Phosphate Transaminase (EC 2.6.1.16), encoded by TY03_RS10915.
- N,N-diacetylchitobiose + H2O <=> 2 N-acetyl-D-glucosamine in the cytosol. Hexosaminidase (EC 3.2.1.52), encoded by TY03_RS00695 or TY03_RS00385 or TY03_RS05365 or TY03_RS04545 or TY03_RS18145 or TY03_RS13070 or TY03_RS19350 or TY03_RS06720 or TY03_RS08595 or TY03_RS18125 or TY03_RS19325 or TY03_RS18755 or TY03_RS05680 or TY03_RS13430 or TY03_RS02855.
- N-acetyl-D-glucosamine <=> N-acetyl-D-mannosamine in the cytosol. N-Acetylglucosamine 2-Epimerase (EC 5.1.3.8), encoded by TY03_RS18075.
- N-acetyl-D-mannosamine + H2O + Phosphoenolpyruvate => N-acetylneuraminate + phosphate in the cytosol. N-acetylneuraminate synthase (EC 2.5.1.56, 4.1.3.19), encoded by TY03_RS16725.
- N-acetylneuraminate => N-acetyl-D-mannosamine + Pyruvate in the cytosol. N-Acetylneuraminate lyase (EC 4.1.3.3), encoded by TY03_RS20550 or TY03_RS18070.
- H2O + UDP-N-acetyl-alpha-D-glucosamine(2-) <=> N-acetyl-D-mannosamine + H+ + UDP in the cytosol. UDP-N-acetyl-D-glucosamine 2-epimerase (Hydrolysis) (EC 3.2.1.183, 5.1.3.14, 5.1.3.7), encoded by TY03_RS16775 or TY03_RS00915 or TY03_RS15190.
- N-acetylneuraminate + CTP => CMP-N-acetyl-beta-neuraminate(2-) + Diphosphate in the cytosol. CMP Sialic Acid Synthase (EC 2.7.7.43), encoded by TY03_RS18130.
- N-Acetyl-D-glucosamine 1-phosphate + H+ + UTP => Diphosphate + UDP-N-acetyl-alpha-D-glucosamine(2-) in the cytosol. UDP-N-Acetylglucosamine Diphosphorylase (EC 2.7.7.23), no gene assigned.
- UDP-N-acetyl-alpha-D-glucosamine(2-) <=> UDP-N-acetyl-D-mannosamine in the cytosol. UDP-N-acetylglucosamine 2-epimerase (EC 5.1.3.14), encoded by TY03_RS00915 or TY03_RS15190 or TY03_RS16775.
- H2O + 2 NAD+ + UDP-N-acetyl-D-mannosamine => 3 H+ + 2 NADH + UDP-N-acetyl-D-mannosaminouronate in the cytosol. UDP-N-acetyl-D-mannosamine oxidoreductase (EC 1.1.1.336), encoded by TY03_RS00910.
- UDP-N-acetyl-alpha-D-glucosamine(2-) <=> UDP-N-acetyl-D-galactosamine(2-) in the cytosol. UDP-N-Acetylglucosamine 4-Epimerase (EC 5.1.3.7), encoded by TY03_RS10630 or TY03_RS16785 or TY03_RS02660.
- (R)-3-Hydroxytetradecanoyl-[acyl-carrier protein] + UDP-N-acetyl-alpha-D-glucosamine(2-) <=> acyl carrier protein + UDP-3-O-(3-hydroxytetradecanoyl)-N-acetylglucosamine in the cytosol. UDP-N-acetylglucosamine acyltransferase (EC 2.3.1.129), encoded by TY03_RS07185 or TY03_RS02945.
- Phosphoenolpyruvate + UDP-N-acetyl-alpha-D-glucosamine(2-) <=> phosphate + UDP-N-acetyl-3-O-(1-carboxyvinyl)-D-glucosamine in the cytosol. UDP-N-acetylglucosamine 1-carboxyvinyltransferase (EC 2.5.1.7), encoded by TY03_RS14700.

Subsystem: Aminosugar metabolism